# Nutrient uptake > phosphorus assimilation > phosphate uptake > phosphate transporter (PHT1)

Organism: Lonicera japonica
Source: MapMan bin assignment (PLAZA 5.0)

Genes assigned to this bin (12):
- Lj1A1012T84
- Lj1P969T51
- Lj2P1152T26
- Lj3A696T36
- Lj3A697G39
- Lj3A697T38
- Lj3A698G35
- Lj3A698T37
- Lj3P696T20
- Lj4A811T122
- Lj6A618T37
- Lj7A336T28

Identifier: 25.3.2.1
Parent bin: Nutrient uptake > phosphorus assimilation > phosphate uptake
